Starch and sucrose metabolism - Paraburkholderia phenoliruptrix
KEGG pathway bpx00500
Organism: Paraburkholderia phenoliruptrix (Prokaryotes > Bacteria > Betaproteobacteria > Paraburkholderia)
Projected from a reference pathway through KEGG orthologs, so not all of it need apply to this organism.
Class: Metabolism > Carbohydrate metabolism

[Trehalose biosynthesis, D-glucose-1P => trehalose (module M00565, complete in this genome)]
1. D-Glucose 1-phosphate => ADP-glucose. ATP + D-Glucose 1-phosphate <=> Diphosphate + ADP-glucose (R00948, EC 2.7.7.27). Catalysed by glucose-1-phosphate adenylyltransferase: BUPH_01809.
2. ADP-glucose => Amylose. ADP-glucose + Amylose <=> ADP + Amylose (R02421, EC 2.4.1.21). Catalysed by starch synthase: BUPH_00236, BUPH_01808.
3. Amylose <=> Starch (R02110, EC 2.4.1.18). Catalysed by 1,4-alpha-glucan branching enzyme: BUPH_01487.
4. Starch => Maltodextrin. Starch + n H2O <=> (n+1) Maltodextrin (R11261, EC 3.2.1.68). Catalysed by isoamylase: BUPH_00212, BUPH_04676, BUPH_01486.
5. Maltodextrin <=> 1-alpha-D-[(1->4)-alpha-D-Glucosyl](n-1)-alpha-D-glucopyranoside (R01824, EC 5.4.99.15). Catalysed by (1->4)-alpha-D-glucan 1-alpha-D-glucosylmutase: BUPH_01483.
6. 1-alpha-D-[(1->4)-alpha-D-Glucosyl](n-1)-alpha-D-glucopyranoside => alpha,alpha-Trehalose. 1-alpha-D-[(1->4)-alpha-D-Glucosyl](n-1)-alpha-D-glucopyranoside + H2O <=> alpha,alpha-Trehalose + Maltodextrin (R11256, EC 3.2.1.141). Catalysed by maltooligosyltrehalose trehalohydrolase: BUPH_01485.

[Glycogen degradation, glycogen => glucose-6P (module M00855, partly present)]
1. Starch => D-Glucose 1-phosphate. Starch + Orthophosphate <=> Amylose + D-Glucose 1-phosphate (R02111, EC 2.4.1.1). Catalysed by glycogen phosphorylase: BUPH_04677, BUPH_05850; 4-alpha-glucanotransferase: BUPH_01484.
2. D-Glucose 1-phosphate <=> D-Glucose 6-phosphate (R08639, EC 5.4.2.2). Catalysed by phosphomannomutase / phosphoglucomutase: BUPH_05523.

[Further reactions]
- D-Glucose 1-phosphate => UDP-glucose. UTP + D-Glucose 1-phosphate <=> Diphosphate + UDP-glucose (R00289, EC 2.7.7.9). Catalysed by UTP--glucose-1-phosphate uridylyltransferase: BUPH_08466, BUPH_02157, BUPH_03023, BUPH_01187.
- D-Glucose 1-phosphate => CDP-glucose. CTP + D-Glucose 1-phosphate <=> Diphosphate + CDP-glucose (R00956, EC 2.7.7.33). Catalysed by glucose-1-phosphate cytidylyltransferase: BUPH_05546.
- D-Glucose => D-Glucose 6-phosphate. ATP + D-Glucose <=> ADP + D-Glucose 6-phosphate (R00299, EC 2.7.1.2). Catalysed by glucokinase: BUPH_05402.
- alpha,alpha-Trehalose => D-Glucose. alpha,alpha-Trehalose + H2O <=> 2 D-Glucose (R00010, EC 3.2.1.28). Catalysed by alpha,alpha-trehalase: BUPH_00248, BUPH_00275.
- D-Glucose 6-phosphate <=> D-Fructose 6-phosphate (R00771, EC 5.3.1.9). Catalysed by glucose-6-phosphate isomerase: BUPH_02213.
- UDP-glucose + D-Glucose 6-phosphate => alpha,alpha'-Trehalose 6-phosphate. UDP-glucose + alpha-D-Glucose 6-phosphate <=> UDP + alpha,alpha'-Trehalose 6-phosphate (R02737, EC 2.4.1.15). Catalysed by trehalose 6-phosphate synthase: BUPH_03093, BUPH_05306, BUPH_02184.
- alpha,alpha'-Trehalose 6-phosphate => alpha,alpha-Trehalose. alpha,alpha'-Trehalose 6-phosphate + H2O <=> alpha,alpha-Trehalose + Orthophosphate (R02778, EC 3.1.3.12). Catalysed by trehalose 6-phosphate phosphatase: BUPH_03094.
- alpha-Maltose 1-phosphate => Amylose. alpha-Maltose 1-phosphate + Amylose(n) <=> Orthophosphate + Amylose(n+2) (R09994, EC 2.4.99.16). Catalysed by starch synthase (maltosyl-transferring): BUPH_01489.
- Starch <=> Dextrin + Maltose (R02112, EC 3.2.1.1). Catalysed by maltose alpha-D-glucosyltransferase / alpha-amylase: BUPH_00179, BUPH_01488.
- Maltose => D-Glucose. Maltose + H2O <=> 2 D-Glucose (R00028, EC 3.2.1.20). Catalysed by alpha-glucosidase: BUPH_00180, BUPH_02785.
- Maltose <=> alpha,alpha-Trehalose (R01557, EC 5.4.99.16). Catalysed by maltose alpha-D-glucosyltransferase / alpha-amylase: BUPH_00179, BUPH_01488.
- Maltose => D-Glucose + Amylose. Amylose + n D-Glucose <=> n Maltose (R05196, EC 2.4.1.25). Catalysed by 4-alpha-glucanotransferase: BUPH_01484.
- Maltodextrin => Maltose. Maltodextrin + H2O <=> Maltose (R11262, EC 3.2.1.1). Catalysed by maltose alpha-D-glucosyltransferase / alpha-amylase: BUPH_00179, BUPH_01488.
- Sucrose => D-Glucose + D-Fructose. Sucrose + H2O <=> D-Fructose + D-Glucose (R00801, EC 3.2.1.20). Catalysed by alpha-glucosidase: BUPH_00180, BUPH_02785.
- D-Fructose => D-Fructose 6-phosphate. ATP + D-Fructose <=> ADP + D-Fructose 6-phosphate (R00760, EC 2.7.1.4). Catalysed by fructokinase: BUPH_06791, BUPH_04057.
- UDP-glucose => Cellulose. UDP-glucose + Cellulose <=> UDP + Cellulose (R02889, EC 2.4.1.12). Catalysed by cellulose synthase (UDP-forming): BUPH_05758.

[Modules complete in this genome]
- Trehalose biosynthesis, D-glucose-1P => trehalose (M00565)
- Glycogen biosynthesis, glucose-1P => glycogen/starch (M00854)
